Bacterial chemotaxis - Enterobacter pasteurii
KEGG pathway ept02030
Organism: Enterobacter pasteurii (Prokaryotes > Bacteria > Enterobacteria > Enterobacter)
Genes are placed on KEGG's reference pathway by orthology. The organism may not use every step.
Class: Cellular Processes > Cell motility

[Interactions and regulation (reference wiring, genes placed by orthology)]
  cheA activates cheY, HWQ17_10760 [cheB]/HWQ17_22145 [cheB] and HWQ17_20455 [cheV] by phosphorylation.
  HWQ17_10760 [cheB]/HWQ17_22145 [cheB] activates and inhibits tsr group (tsr, tar, tap, HWQ17_00335 [mcp], HWQ17_02875 [mcp], HWQ17_10380 [mcp], HWQ17_17115 [mcp], HWQ17_01860 [tsr], HWQ17_10130 [tsr], HWQ17_10270 [tsr], HWQ17_10860 [tsr], HWQ17_10955 [tsr], HWQ17_16570 [tar], HWQ17_01610 [trg], HWQ17_02075 [trg]) and HWQ17_16565 [aer] by demethylation.
  HWQ17_16565 [aer] activates the complex of cheW + cheA.
  tsr group activates the complex of cheW + cheA.
  cheY acts indirectly on the complex of fliN + fliM/HWQ17_12715 [fliM] + fliG/HWQ17_12695 [fliG].
  The complex of fliN + fliM/HWQ17_12715 [fliM] + fliG/HWQ17_12695 [fliG] acts indirectly on the complex of motA + motB/lafU.
  cheR/HWQ17_10755 [cheR] activates and inhibits tsr group and HWQ17_16565 [aer] by methylation.
  cheZ inhibits cheY by dephosphorylation.
  fliN inhibits cheY by dephosphorylation.
  Maltose activates malE.
  malE activates tar/HWQ17_16570 [tar].
  tar/HWQ17_16570 [tar] activates the complex of cheW + cheA.
  D-Ribose activates rbsB.
  rbsB activates HWQ17_01610 [trg]/HWQ17_02075 [trg].
  HWQ17_01610 [trg]/HWQ17_02075 [trg] activates the complex of cheW + cheA.
  D-Galactose activates mglB.
  mglB activates HWQ17_01610 [trg]/HWQ17_02075 [trg].
  Dipeptide activates HWQ17_02005 [dppA]/HWQ17_11930 [dppA].
  HWQ17_02005 [dppA]/HWQ17_11930 [dppA] activates tap.
  tap activates the complex of cheW + cheA.
  Serine activates HWQ17_01860 [tsr] group (tsr, HWQ17_01860 [tsr], HWQ17_10130 [tsr], HWQ17_10270 [tsr], HWQ17_10860 [tsr], HWQ17_10955 [tsr]).
  HWQ17_01860 [tsr] group activates the complex of cheW + cheA.
  L-Aspartate activates tar/HWQ17_16570 [tar].

[Genes]
  HWQ17_00335: HAMP domain-containing protein [K03406]
  HWQ17_02875: Tar ligand binding domain-containing protein [K03406]
  HWQ17_10380: Cache 3/Cache 2 fusion domain-containing protein [K03406]
  HWQ17_17115: Tar ligand binding domain-containing protein [K03406]
  HWQ17_01860: Tar ligand binding domain-containing protein [K05874]
  tsr (HWQ17_09580): methyl-accepting chemotaxis protein [K05874]
  HWQ17_10130: Tar ligand binding domain-containing protein [K05874]
  HWQ17_10270: Tar ligand binding domain-containing protein [K05874]
  HWQ17_10860: Tar ligand binding domain-containing protein [K05874]
  HWQ17_10955: HAMP domain-containing protein [K05874]
  HWQ17_16570: MCP four helix bundle domain-containing protein [K05875]
  tar (HWQ17_22130): methyl-accepting chemotaxis protein II [K05875]
  HWQ17_01610: Tar ligand binding domain-containing protein [K05876]
  HWQ17_02075: Tar ligand binding domain-containing protein [K05876]
  tap (HWQ17_22135): methyl-accepting chemotaxis protein IV [K05877]
  HWQ17_16565: PAS domain-containing protein [K03776]
  malE (HWQ17_11625): maltose/maltodextrin ABC transporter substrate-binding protein MalE [K10108]
  rbsB (HWQ17_13490): ribose ABC transporter substrate-binding protein RbsB [K10439]
  mglB (HWQ17_20830): galactose/glucose ABC transporter substrate-binding protein MglB [K10540]
  HWQ17_02005: ABC transporter substrate-binding protein [K12368]
  HWQ17_11930: ABC transporter substrate-binding protein [K12368]
  cheA (HWQ17_10830): chemotaxis protein CheA [K03407; EC 2.7.13.3]
  cheA (HWQ17_22090): chemotaxis protein CheA [K03407; EC 2.7.13.3]
  cheW (HWQ17_10825): chemotaxis protein CheW [K03408]
  cheW (HWQ17_22095): chemotaxis protein CheW [K03408]
  cheY (HWQ17_10765): chemotaxis response regulator CheY [K03413]
  cheY (HWQ17_22150): chemotaxis response regulator CheY [K03413]
  cheZ (HWQ17_10770): protein phosphatase CheZ [K03414]
  cheZ (HWQ17_22155): protein phosphatase CheZ [K03414]
  HWQ17_10760: chemotaxis response regulator protein-glutamate methylesterase [K03412; EC 3.1.1.61, 3.5.1.44]
  HWQ17_22145: chemotaxis response regulator protein-glutamate methylesterase [K03412; EC 3.1.1.61, 3.5.1.44]
  HWQ17_20455: chemotaxis protein CheV [K03415]
  HWQ17_10755: methyltransferase domain-containing protein [K00575; EC 2.1.1.80]
  cheR (HWQ17_22140): protein-glutamate O-methyltransferase CheR [K00575; EC 2.1.1.80]
  fliG (HWQ17_10740): flagellar motor switch protein FliG [K02410]
  HWQ17_12695: flagellar motor switch protein FliG [K02410]
  fliG (HWQ17_21750): flagellar motor switch protein FliG [K02410]
  fliM (HWQ17_10710): flagellar motor switch protein FliM [K02416]
  HWQ17_12715: FliM/FliN family flagellar motor switch protein [K02416]
  fliM (HWQ17_21720): flagellar motor switch protein FliM [K02416]
  fliN (HWQ17_10705): flagellar motor switch protein FliN [K02417]
  fliN (HWQ17_12720): flagellar motor switch protein FliN [K02417]
  fliN (HWQ17_21715): flagellar motor switch protein FliN [K02417]
  motA (HWQ17_10840): flagellar motor stator protein MotA [K02556]
  motA (HWQ17_12570): flagellar motor stator protein MotA [K02556]
  motA (HWQ17_22080): flagellar motor stator protein MotA [K02556]
  motB (HWQ17_10835): flagellar motor protein MotB [K02557]
  lafU (HWQ17_12565): putative lateral flagellar export/assembly protein LafU [K02557]
  motB (HWQ17_22085): flagellar motor protein MotB [K02557]
